Target: Mcm5
Organism: Mus musculus (translated from human by orthology)
Identifier: P49718
Protein name: DNA replication licensing factor MCM5

Regulation collected from pathway and interaction resources:
Cdc7 (Cell division cycle 7-related protein kinase) activates Mcm5 [ACSN, HPRD, PhosphoPoint, Wang; PMID 15279786, 17018296, 17102137, 17116885, 17296725, 17303408, 17582221, 17660363, 18590585, 19793801, 7575488, 12614612]
Dbf4 (Protein DBF4 homolog A) activates Mcm5 [ACSN, Wang; PMID 15279786, 17018296, 17102137, 17116885, 17296725, 17303408, 17582221, 17660363, 18590585, 19793801, 7575488]
Atm (Serine-protein kinase ATM) acts on Mcm5 [SPIKE; PMID 17525332, 20068231]
E2f4 (Transcription factor E2F4) activates Mcm5 [ACSN, SPIKE; PMID 11799067, 18319725]
Mycn (N-myc proto-oncogene protein) activates Mcm5 [SPIKE; PMID 17826980]
Signalling regulators without a cited paper, each activates Mcm5: Acvr1 [Wang]
Signalling regulators without a cited paper, each acts on Mcm5: Chek1 [PhosphoSite, iPTMnet]
E2f1 (Transcription factor E2F1) induces transcription of Mcm5 [ARACNe-GTEx, JASPAR, NTNU.Curated, RegNetwork, TFactS, TRED, TRRUST, DoRothEA confidence A; PMID 11799067, 17210690]
E2f2 (Transcription factor E2F2) induces transcription of Mcm5 [ARACNe-GTEx, ExTRI, HOCOMOCO, NTNU.Curated, TFactS, DoRothEA confidence A; PMID 10327050, 24038359]
E2f4 (Transcription factor E2F4) induces transcription of Mcm5 [DoRothEA-A, HTRIdb, PAZAR, RegNetwork, TFactS, TRED, DoRothEA confidence A; PMID 11799067, 17531812]
Creb1 (Cyclic AMP-responsive element-binding protein 1) represses transcription of Mcm5 [ExTRI, NTNU.Curated; PMID 24038359]
E2f3 induces transcription of Mcm5 [JASPAR, TFactS, DoRothEA confidence A; PMID 10327050]
Foxo1 (Forkhead box protein O1) represses transcription of Mcm5 [JASPAR, TFactS, DoRothEA confidence A; PMID 17609436]
Mycn (N-myc proto-oncogene protein) induces transcription of Mcm5 [DoRothEA-A, HTRI, HTRIdb, TRRUST, DoRothEA confidence A; PMID 17826980]
Tp53 (Cellular tumor antigen p53) represses transcription of Mcm5 [ExTRI, NTNU.Curated; PMID 17210690]
Yy1 (Transcriptional repressor protein YY1) induces transcription of Mcm5 [ORegAnno, DoRothEA confidence D; PMID 22951020]
Phosphorylation at Thr633 by Chek1 [PhosphoSite]
Binding partners, no direction known: Cdc45 [HINT, Wang; PMID 32453425, 34694004, 34700328, 37506699]; Cdc5l [HPRD, SPIKE; PMID 15232106, 16189514]; Cdkn2b [HPRD, Lit-BM-17, SPIKE; PMID 15232106, 17145710]; Mcm2 [BioGRID, HINT, HPRD, IntAct, Lit-BM-17, SPIKE, Wang; PMID 24207054, 15236977, 16899510, 17296731, 22540012, 32453425, 34694004, 34700328, 36608662, 37506699, 12614612, 15232106, 11248027, 25963833, 16189514]; Mcm3 [BioGRID, HINT, HPRD, IntAct, Lit-BM-17, SPIKE, Wang; PMID 25843623, 11248027, 12364596, 15236977, 22540012, 32453425, 33961781, 34694004, 34700328, 36608662, 37506699, 12614612, 15232106, 25963833, 16189514]; Mcm6 [HINT, Wang; PMID 36608662]; Mcm7 [HINT, HPRD, IntAct, Lit-BM-17, SPIKE, Wang; PMID 23764002, 32453425, 33961781, 36608662, 15232106, 11248027, 9099751, 16189514]; Mcmbp [HINT, InnateDB, IntAct; PMID 17296731, 22540012, 24299456, 33961781]; Mdfi [HPRD, SPIKE; PMID 16189514, 16713569]; Nfkbia [CancerCellMap, HPRD, NetPath, SPIKE; PMID 14743216, 17145710]; Orc1 [HPRD, Lit-BM-17, SPIKE, Wang; PMID 15232106, 16189514]; Orc2 [HPRD, Wang; PMID 12614612]; Orc3 [HPRD, SPIKE, Wang; PMID 15232106, 17145710]; Orc5 [HPRD, Lit-BM-17, SPIKE, Wang; PMID 15232106, 17145710]; Orc6 [HPRD, Wang; PMID 12614612]; Stat1 [HINT, HPRD, SPIKE; PMID 11248027, 9843502, 16189514]